Organism: Gluconobacter roseus NBRC 3990. Proteins placed by automatic annotation (unreviewed entries).

Sub-pathway: 3-deoxy-D-manno-octulosonate from D-ribulose 5-phosphate
Step 2 of 3: 3-deoxy-8-phosphooctulonate synthase (EC 2.5.1.55). Genes: kdsA (GRO01_11680, A0A4Y3M2R1)
  D-arabinose 5-phosphate + phosphoenolpyruvate + H2O = 3-deoxy-alpha-D-manno-2-octulosonate-8-phosphate + phosphate [RHEA:14053]

Pathway: 3-deoxy-D-manno-octulosonate biosynthesis (carbohydrate biosynthesis) in Gluconobacter roseus NBRC 3990.
